Folate transport and metabolism - Camellia sinensis (tea plant)
KEGG pathway csin04981
Organism: Camellia sinensis (tea plant) (Eukaryotes > Plants > Eudicots > Tea family)
Derived from the reference map by orthology, which does not show that the pathway is active here.
Class: Organismal Systems > Digestive system

[Genes]
- 114273364: selenocysteine methyltransferase-like [K00547; EC 2.1.1.10]
- 114282185: homocysteine S-methyltransferase 1-like [K00547; EC 2.1.1.10]
- 114288908: homocysteine S-methyltransferase 1-like [K00547; EC 2.1.1.10]
- 114307024: homocysteine S-methyltransferase 2-like isoform X1 [K00547; EC 2.1.1.10]
- 114257873: serine hydroxymethyltransferase 3, chloroplastic-like [K00600; EC 2.1.2.1]
- 114268139: serine hydroxymethyltransferase 7-like [K00600; EC 2.1.2.1]
- 114271572: serine hydroxymethyltransferase, mitochondrial isoform X1 [K00600; EC 2.1.2.1]
- 114273434: serine hydroxymethyltransferase 4-like [K00600; EC 2.1.2.1]
- 114274060: serine hydroxymethyltransferase 4 [K00600; EC 2.1.2.1]
- 114274647: serine hydroxymethyltransferase 7-like isoform X1 [K00600; EC 2.1.2.1]
- 114277169: serine hydroxymethyltransferase, mitochondrial-like isoform X1 [K00600; EC 2.1.2.1]
- 114277173: serine hydroxymethyltransferase, mitochondrial-like [K00600; EC 2.1.2.1]
- 114278493: serine hydroxymethyltransferase 3, chloroplastic-like [K00600; EC 2.1.2.1]
- 114282526: serine hydroxymethyltransferase, mitochondrial-like isoform X1 [K00600; EC 2.1.2.1]
- 114296457: serine hydroxymethyltransferase 7-like [K00600; EC 2.1.2.1]
- 114310760: serine hydroxymethyltransferase 7-like [K00600; EC 2.1.2.1]
- 114317956: uncharacterized protein LOC114317956 [K00600; EC 2.1.2.1]
- 114323689: serine hydroxymethyltransferase 4-like [K00600; EC 2.1.2.1]
- DFC (114271742): folylpolyglutamate synthase isoform X1 [K01930; EC 6.3.2.17]
- DFB (114296715): LOW QUALITY PROTEIN: folylpolyglutamate synthase [K01930; EC 6.3.2.17]
- COG0212 (114258761): 5-formyltetrahydrofolate cyclo-ligase-like protein COG0212 [K01934; EC 6.3.3.2]
- 114278755: 5-formyltetrahydrofolate cyclo-ligase, mitochondrial-like isoform X1 [K01934; EC 6.3.3.2]
- 114286654: uncharacterized protein LOC114286654 isoform X1 [K01934; EC 6.3.3.2]
- 114259768: ABC transporter C family member 10-like [K05666]
- 114272333: ABC transporter C family member 10-like [K05666]
- 114289277: ABC transporter C family member 3-like [K05666]
- 114321371: ABC transporter C family member 10-like isoform X1 [K05666]
- ABCG10 (114256002): ABC transporter G family member 10 [K05681]
- 114260029: ABC transporter G family member 22-like isoform X1 [K05681]
- 114260119: ABC transporter G family member 9 [K05681]
- ABCG22 (114264394): ABC transporter G family member 22-like isoform X1 [K05681]
- 114266780: ABC transporter G family member 11-like [K05681]
- 114271566: ABC transporter G family member 17-like [K05681]
- 114272872: ABC transporter G family member 4-like [K05681]
- ABCG23 (114276941): ABC transporter G family member 23 [K05681]
- 114280363: ABC transporter G family member 9-like [K05681]
- 114283283: ABC transporter G family member 15-like [K05681]
- ABCG11 (114284452): ABC transporter G family member 11 [K05681]
- 114284686: ABC transporter G family member 18-like [K05681]
- 114285391: ABC transporter G family member 14-like [K05681]
- 114285785: ABC transporter G family member 11-like [K05681]
- 114285786: ABC transporter G family member 11-like [K05681]
- 114286129: ABC transporter G family member 12-like [K05681]
- 114292388: ABC transporter G family member 20-like [K05681]
- 114292434: ABC transporter G family member 10-like [K05681]
- 114294719: ABC transporter G family member 14-like [K05681]
- 114300406: ABC transporter G family member 8-like [K05681]
- 114304849: ABC transporter G family member 6-like [K05681]
- ABCG21 (114309794): ABC transporter G family member 21 [K05681]
- ABCG7 (114309831): LOW QUALITY PROTEIN: ABC transporter G family member 7-like [K05681]
- ABCG5 (114310170): ABC transporter G family member 5 [K05681]
- ABCG25 (114316408): ABC transporter G family member 25 [K05681]
- ABCG26 (114319775): ABC transporter G family member 26 [K05681]
- 114323273: ABC transporter G family member 6-like [K05681]
- 114323829: ABC transporter G family member 14-like [K05681]
